Glyoxylate cycle in Alcanivorax hongdengensis A-11-3

Class: Carbohydrate metabolism. Proteins placed by automatic annotation (unreviewed entries).

Sub-pathway: (S)-malate from isocitrate
Step 2 of 2: malate synthase (EC 2.3.3.9). Genes: glcB (A11A3_16035, L0W7N7)
  glyoxylate + acetyl-CoA + H2O = (S)-malate + CoA + H(+) [RHEA:18181]
